Autophagy - other - Scedosporium apiospermum
KEGG pathway sapo04136
Organism: Scedosporium apiospermum (Eukaryotes > Fungi > Ascomycetes > Sordariomycetes)
Genes are placed on KEGG's reference pathway by orthology. The organism may not use every step.
Class: Cellular Processes > Transport and catabolism

Interactions and regulation (reference wiring, genes placed by orthology):
  Key: -> activation, -| inhibition, => induced expression, =| repressed expression, --- binding, -+- dissociation, ..> indirect effect, -/- lost interaction, ... state change.
  SAPIO_CDS9905 [RAPTOR] --- SAPIO_CDS9413 [MTOR]
  SAPIO_CDS9413 [MTOR] --- SAPIO_CDS10835 [MLST8]
  the complex of SAPIO_CDS9905 [RAPTOR] + SAPIO_CDS9413 [MTOR] + SAPIO_CDS10835 [MLST8] -| the complex of SAPIO_CDS7783 [ULK2] + SAPIO_CDS10902 [ATG13] + SAPIO_CDS3208 [ATG11] + SAPIO_CDS7696 [ATG101] (phosphorylation)
  SAPIO_CDS7783 [ULK2] -> SAPIO_CDS10902 [ATG13]
  SAPIO_CDS10902 [ATG13] --- SAPIO_CDS7696 [ATG101]; SAPIO_CDS3208 [ATG11]
  SAPIO_CDS3208 [ATG11] --- SAPIO_CDS7696 [ATG101]
  SAPIO_CDS9892 [PIK3C3] -> 1-Phosphatidyl-D-myo-inositol (phosphorylation)
  SAPIO_CDS3612 [ATG10L] -> SAPIO_CDS5430 [ATG12]
  SAPIO_CDS8632 [ATG5] --- SAPIO_CDS5430 [ATG12]
  the complex of SAPIO_CDS5430 [ATG12] + SAPIO_CDS8632 [ATG5] -> SAPIO_CDS7870 [GABARAP] (indirect effect)
  the complex of SAPIO_CDS5430 [ATG12] + SAPIO_CDS8632 [ATG5] -> SAPIO_CDS5223 [ATG3]
  SAPIO_CDS5223 [ATG3] -> SAPIO_CDS7870 [GABARAP]
  SAPIO_CDS4546 [ATG4] -> SAPIO_CDS7870 [GABARAP]
  SAPIO_CDS4546 [ATG4] -| the complex of SAPIO_CDS7870 [GABARAP] + Phosphatidylethanolamine
  SAPIO_CDS2630 [ATG7] -> SAPIO_CDS5430 [ATG12]; SAPIO_CDS7870 [GABARAP]

Genes:
  SAPIO_CDS9905: WD repeat-containing protein mip1 [K07204]
  SAPIO_CDS9413: Target of rapamycin [K07203; EC 2.7.11.1]
  SAPIO_CDS10835: hypothetical protein [K08266]
  SAPIO_CDS7783: Serine/threonine-protein kinase ATG1 [K08269; EC 2.7.11.1]
  SAPIO_CDS10902: Autophagy-related protein 13 [K08331]
  SAPIO_CDS7696: hypothetical protein [K19730]
  SAPIO_CDS3208: Autophagy-related protein 11 [K08330]
  SAPIO_CDS4540: hypothetical protein [K17907]
  SAPIO_CDS8618: Autophagy-related protein 2 [K17906]
  SAPIO_CDS3895: Uncharacterized protein [K17908]
  SAPIO_CDS9892: Phosphatidylinositol 3-kinase vps34 [K00914; EC 2.7.1.137]
  SAPIO_CDS7093: hypothetical protein [K08333; EC 2.7.11.1]
  SAPIO_CDS5430: Ubiquitin-like protein ATG12 [K08336]
  SAPIO_CDS8632: Autophagy protein 5 [K08339]
  SAPIO_CDS2630: Ubiquitin-like modifier-activating enzyme ATG7 [K08337]
  SAPIO_CDS3612: hypothetical protein [K17888]
  SAPIO_CDS5223: Autophagy-related protein 3 [K08343]
  SAPIO_CDS7870: hypothetical protein [K08341]
  SAPIO_CDS4546: hypothetical protein [K08342; EC 3.4.22.-]
